Organism: Homo sapiens

Components:
- RHOB (Rho-related GTP-binding protein RhoB, UniProt P62745)
- NGEF (Ephexin-1, UniProt Q8N5V2)

hu.MAP: huMAP3_06357.1
Evidence: machine learning method evidence used in automatic assertion (ECO:0008004)

Complex: Predicted complex NGEF-RHOB
Complex Portal accession: CPX-22000